A KEGG organism pathway
Organism: Rahnella inusitata (Prokaryotes > Bacteria > Enterobacteria > Rahnella)
The steps and any description are KEGG's general ones. This genome's genes are matched to them by orthology.

Reactions:
  L-Tyrosine <=> 3-(4-Hydroxyphenyl)pyruvate. L-Tyrosine + 2-Oxoglutarate <=> 3-(4-Hydroxyphenyl)pyruvate + L-Glutamate (R00734, EC 2.6.1.1, 2.6.1.57, 2.6.1.9). Catalysed by aspartate aminotransferase: I2123_16390; histidinol-phosphate aminotransferase: hisC (I2123_14940); aromatic-amino-acid transaminase: I2123_00045.
  3-Fumarylpyruvate => Pyruvate + Fumarate. 3-Fumarylpyruvate + H2O <=> Fumarate + Pyruvate (R01085, EC 3.7.1.20). Catalysed by fumarylpyruvate hydrolase: I2123_15135.
  Succinate semialdehyde => Succinate. Succinate semialdehyde + NAD+ + H2O <=> Succinate + NADH + H+ (R00713, EC 1.2.1.16). Catalysed by succinate-semialdehyde dehydrogenase / glutarate-semialdehyde dehydrogenase: I2123_08700, I2123_21550, I2123_23845.
  Succinate semialdehyde => Succinate. Succinate semialdehyde + NADP+ + H2O <=> Succinate + NADPH + H+ (R00714, EC 1.2.1.16, 1.2.1.79). Catalysed by succinate-semialdehyde dehydrogenase / glutarate-semialdehyde dehydrogenase: I2123_08700, I2123_21550, I2123_23845.
  3,4-Dihydroxyphenylethyleneglycol <=> 3,4-Dihydroxymandelaldehyde. 3,4-Dihydroxyphenylethyleneglycol + NAD+ <=> 3,4-Dihydroxymandelaldehyde + NADH + H+ (R04880, EC 1.1.1.1). Catalysed by S-(hydroxymethyl)glutathione dehydrogenase / alcohol dehydrogenase: I2123_22400, frmA (I2123_24905); acetaldehyde dehydrogenase / alcohol dehydrogenase: adhE (I2123_14680); alcohol dehydrogenase: yiaY (I2123_19035), fucO (I2123_20770).

This pathway is Tyrosine metabolism - Rahnella inusitata.
KEGG pathway riu00350
Class: Metabolism > Amino acid metabolism
